Carbohydrate metabolism > nucleotide sugar biosynthesis > UDP-N-acetylglucosamine biosynthesis > salvage biosynthesis
Panicum hallii, MapMan bin assignment (PLAZA 5.0)

Identifier: 3.13.9.2
Parent bin: Carbohydrate metabolism > nucleotide sugar biosynthesis > UDP-N-acetylglucosamine biosynthesis
Child terms with annotated genes: Carbohydrate metabolism > nucleotide sugar biosynthesis > UDP-N-acetylglucosamine biosynthesis > salvage biosynthesis > N-acetylglucosamine kinase (2)

Carbohydrate metabolism > nucleotide sugar biosynthesis > UDP-N-acetylglucosamine biosynthesis > salvage biosynthesis > N-acetylglucosamine kinase (2):
Pahal.2G024600, Pahal.6G024100
